FAD biosynthesis in Aquipseudomonas alcaligenes NBRC 14159

Class: Cofactor biosynthesis. Proteins placed by automatic annotation (unreviewed entries).

Sub-pathway: FAD from FMN
Step 1 of 1: FAD synthase (EC 2.7.7.2); riboflavin kinase (EC 2.7.1.26). Genes: ribF (PA6_051_00120, U3BDM8)
  FMN + ATP + H(+) = FAD + diphosphate [RHEA:17237]
  riboflavin + ATP = FMN + ADP + H(+) [RHEA:14357]
